# Other glycan degradation - Emiliania huxleyi
KEGG pathway ehx00511
Organism: Emiliania huxleyi (Eukaryotes > Protists > other Eukaryota > Haptophyta)
The steps and any description are KEGG's general ones. This genome's genes are matched to them by orthology.
Class: Metabolism > Glycan biosynthesis and metabolism

Genes
EMIHUDRAFT_429006: hypothetical protein [K01190; EC 3.2.1.23]
EMIHUDRAFT_429204: hypothetical protein [K01190; EC 3.2.1.23]
EMIHUDRAFT_449289: hypothetical protein [K01190; EC 3.2.1.23]
EMIHUDRAFT_459017: hypothetical protein [K01190; EC 3.2.1.23]
GAL1 (EMIHUDRAFT_462451): beta galactosidase [K12309; EC 3.2.1.23]
EMIHUDRAFT_471092: hypothetical protein [K12309; EC 3.2.1.23]
EMIHUDRAFT_237396: hypothetical protein [K12373; EC 3.2.1.52]
EMIHUDRAFT_238482: hypothetical protein [K12373; EC 3.2.1.52]
EMIHUDRAFT_440875: hypothetical protein [K12373; EC 3.2.1.52]
EMIHUDRAFT_446686: hypothetical protein [K12373; EC 3.2.1.52]
MAN1 (EMIHUDRAFT_211281): alpha mannosidase [K01191; EC 3.2.1.24]
EMIHUDRAFT_431298: glycosyl hydrolase [K01191; EC 3.2.1.24]
EMIHUDRAFT_118844: hypothetical protein [K01192; EC 3.2.1.25]
EMIHUDRAFT_447989: hypothetical protein [K01192; EC 3.2.1.25]
EMIHUDRAFT_465960: hypothetical protein [K01227; EC 3.2.1.96]
EMIHUDRAFT_450016: hypothetical protein [K01201; EC 3.2.1.45]
EMIHUDRAFT_467231: hypothetical protein [K01201; EC 3.2.1.45]
EMIHUDRAFT_468032: hypothetical protein [K01201; EC 3.2.1.45]
EMIHUDRAFT_61724: hypothetical protein [K01201; EC 3.2.1.45]
EMIHUDRAFT_64183: hypothetical protein [K01201; EC 3.2.1.45]
